MapMan bin: Cytoskeleton organisation > microtubular network > microtubule Tubulin heterodimer formation > Augmin gamma-Tubulin Ring Complex recruiting complex > component AUG7
Species: Oryza sativa ssp. japonica
Database: MapMan bin assignment (PLAZA 5.0)
Identifier: 20.1.2.2.7
Parent bin: Cytoskeleton organisation > microtubular network > microtubule Tubulin heterodimer formation > Augmin gamma-Tubulin Ring Complex recruiting complex

Genes assigned to this bin (1):
- LOC4324930 (AUGMIN subunit 7)
